Glycolate biosynthesis in Aurantiacibacter arachoides

Class: Organic acid metabolism. Proteins placed by automatic annotation (unreviewed entries).

Sub-pathway: glycolate from 2-phosphoglycolate
Step 1 of 1: phosphoglycolate phosphatase (EC 3.1.3.18). Genes: GRI62_08485 (A0A844ZZM6)
  2-phosphoglycolate + H2O = glycolate + phosphate [RHEA:14369]
